# C5-Branched dibasic acid metabolism - Molothrus aeneus (bronzed cowbird)
KEGG pathway maen00660
Organism: Molothrus aeneus (bronzed cowbird) (Eukaryotes > Animals > Birds > Passeriformes)
Projected from a reference pathway through KEGG orthologs, so not all of it need apply to this organism.
Only part of this genome's gene assignments is listed here.
Class: Metabolism > Carbohydrate metabolism

Reactions
* cis-Aconitate => Itaconate. cis-Aconitate <=> Itaconate + CO2 (R02243, EC 4.1.1.6). Catalysed by aconitate decarboxylase: ACOD1 (136553494), 136562732.
* (3S)-Citramalyl-CoA <=> Pyruvate. (3S)-Citramalyl-CoA <=> Acetyl-CoA + Pyruvate (R00237, EC 4.1.3.25). Catalysed by (S)-citramalyl-CoA lyase: CLYBL (136553530).
